D-ribose degradation in Saimiri boliviensis boliviensis

Class: Carbohydrate metabolism. Proteins placed by automatic annotation (unreviewed entries).

Sub-pathway: D-ribose 5-phosphate from beta-D-ribopyranose
Step 2 of 2: ribokinase (EC 2.7.1.15). Genes: RBKS (A0A2K6T3Q1)
  D-ribose + ATP = D-ribose 5-phosphate + ADP + H(+) [RHEA:13697]
